Organism: Mus musculus (translated from human by orthology)
Modification: phosphorylation
Evidence: text mining, prediction, high-throughput screens or automatic expansion of pathway diagrams; not curated as such by hand; the effect may be indirect

Proteins and sites reported downstream:
- Foxo1: Ser326 [Sparser; PMID 33976536]
- Hdac1: Ser421 [REACH, Sparser; PMID 27903773, 29803790, 30875794]
- Hspb1: Ser86 [Sparser; PMID 24816797]
- Lef1: Thr157 [REACH, Sparser; PMID 24816797]
- Map2k1: Thr292 [REACH; PMID 26308071]
- Mapt: Ser494 [REACH; PMID 29245902]; Ser692 [REACH; PMID 29245902]
- Rhoa: Ser188 [REACH; PMID 28717253]
- Rptor: Ser863 [REACH, Sparser; PMID 26588989]
- Smad3: Ser208 [REACH, Sparser; PMID 33676893]
- Srf: Ser97 [REACH, Sparser; PMID 35013153]; Ser99 [REACH; PMID 35013153]
- Stat3: Ser727 [REACH; PMID 27521216]
- Yap1: Ser113 [REACH, Sparser; PMID 29397869, 31792379, 33869224]; Ser130 [REACH, Sparser; PMID 29397869, 31792379, 33869224]

Upstream protein: Gpi
Protein name: Glucose-6-phosphate isomerase